# Phenylpropanoid biosynthesis - Cynara cardunculus var. scolymus (artichoke)
KEGG pathway ccav00940
Organism: Cynara cardunculus var. scolymus (artichoke) (Eukaryotes > Plants > Eudicots > Daisy family)
Genes are placed on KEGG's reference pathway by orthology. The organism may not use every step.
Class: Metabolism > Biosynthesis of other secondary metabolites

Phenylpropanoids are a group of plant secondary metabolites derived from phenylalanine and having a wide variety of functions both as structural and signaling molecules. Phenylalanine is first converted to cinnamic acid by deamination. It is followed by hydroxylation and frequent methylation to generate coumaric acid and other acids with a phenylpropane (C6-C3) unit. Reduction of the CoA-activated carboxyl groups of these acids results in the corresponding aldehydes and alcohols. The alcohols are called monolignols, the starting compounds for biosynthesis of lignin.

Monolignol biosynthesis, phenylalanine/tyrosine => monolignol (module M00039, complete in this genome)
(1) L-Phenylalanine => trans-Cinnamate. L-Phenylalanine <=> trans-Cinnamate + Ammonia (R00697, EC 4.3.1.24). Catalysed by phenylalanine ammonia-lyase: LOC112508463 (112508463), LOC112511516 (112511516), LOC112521561 (112521561), LOC112521371 (112521371), LOC112512533 (112512533).
(2) trans-Cinnamate => 4-Coumarate. trans-Cinnamate + [Reduced NADPH---hemoprotein reductase] + Oxygen <=> 4-Coumarate + [Oxidized NADPH---hemoprotein reductase] + H2O (R02253, EC 1.14.14.91). Catalysed by trans-cinnamate 4-monooxygenase: LOC112506479 (112506479), LOC112517960 (112517960).
(3) New starting compound: L-Tyrosine => 4-Coumarate. Reaction R00737. No gene is listed for this step.
(4) 4-Coumarate => p-Coumaroyl-CoA. ATP + 4-Coumarate + CoA <=> AMP + Diphosphate + p-Coumaroyl-CoA (R01616, EC 6.2.1.12). Catalysed by 4-coumarate--CoA ligase: 112508847, 112502163, 112522000, 112522231, 112529868, 112514294, 112519731, 112525891, 112508768, 112524489.
(5) p-Coumaroyl-CoA => 4-Hydroxycinnamyl aldehyde. 4-Hydroxycinnamyl aldehyde + CoA + NADP+ <=> p-Coumaroyl-CoA + NADPH + H+ (R01615, EC 1.2.1.44). Catalysed by cinnamoyl-CoA reductase: 112509602.
(6) 4-Hydroxycinnamyl aldehyde => 4-Coumaryl alcohol. 4-Hydroxycinnamyl aldehyde + NADPH + H+ <=> 4-Coumaryl alcohol + NADP+ (R07437, EC 1.1.1.195). Catalysed by cinnamyl-alcohol dehydrogenase: 112507325, 112511600, 112500993, 112509274, 112515118; cinnamyl-alcohol dehydrogenase: 112500777, 112500053, 112516727.
(7) From the product of step 4: p-Coumaroyl-CoA => 4-Coumaroylshikimate. p-Coumaroyl-CoA + Shikimate <=> CoA + 4-Coumaroylshikimate (R02416, EC 2.3.1.133). Catalysed by shikimate O-hydroxycinnamoyltransferase: 112510222, 112509295, LOC112501602 (112501602), 112504064, 112505863, 112505864, LOC112506624 (112506624), 112514859, LOC112516970 (112516970), 112517241, 112529806, 112514594.
(8) 4-Coumaroylshikimate => 5-O-Caffeoylshikimic acid. 4-Coumaroylshikimate + [Reduced NADPH---hemoprotein reductase] + Oxygen <=> 5-O-Caffeoylshikimic acid + [Oxidized NADPH---hemoprotein reductase] + H2O (R06582, EC 1.14.14.96). Catalysed by 5-O-(4-coumaroyl)-D-quinate 3'-monooxygenase: 112504027, 112512472.
(9) 5-O-Caffeoylshikimic acid => Caffeoyl-CoA. 5-O-Caffeoylshikimic acid + CoA <=> Caffeoyl-CoA + Shikimate (R07433, EC 2.3.1.133). Catalysed by shikimate O-hydroxycinnamoyltransferase: 112510222, 112509295, LOC112501602, 112504064, 112505863, 112505864, LOC112506624, 112514859, LOC112516970, 112517241, 112529806, 112514594.
(10) Caffeoyl-CoA => Feruloyl-CoA. S-Adenosyl-L-methionine + Caffeoyl-CoA <=> S-Adenosyl-L-homocysteine + Feruloyl-CoA (R01942, EC 2.1.1.104). Catalysed by caffeoyl-CoA O-methyltransferase: 112500202, 112500219, 112512135, 112516496, 112512166, 112510259.
(11) Feruloyl-CoA => Coniferyl aldehyde. Coniferyl aldehyde + CoA + NADP+ <=> Feruloyl-CoA + NADPH + H+ (R02193, EC 1.2.1.44). Catalysed by cinnamoyl-CoA reductase: 112509602.
(12) Coniferyl aldehyde => Coniferyl alcohol. Coniferyl alcohol + NADP+ <=> Coniferyl aldehyde + NADPH + H+ (R02593, EC 1.1.1.195). Catalysed by cinnamyl-alcohol dehydrogenase: 112507325, 112511600, 112500993, 112509274, 112515118; cinnamyl-alcohol dehydrogenase: 112500777, 112500053, 112516727.
(13) From the product of step 11: Coniferyl aldehyde => 5-Hydroxyconiferaldehyde. Coniferyl aldehyde + NADPH + H+ + Oxygen <=> 5-Hydroxyconiferaldehyde + NADP+ + H2O (R06572, EC 1.14.13.-). Catalysed by ferulate-5-hydroxylase: 112515563, 112513261.
(14) 5-Hydroxyconiferaldehyde => Sinapoyl aldehyde. 5-Hydroxyconiferaldehyde + S-Adenosyl-L-methionine <=> Sinapoyl aldehyde + S-Adenosyl-L-homocysteine (R06576, EC 2.1.1.68). Catalysed by caffeic acid 3-O-methyltransferase / acetylserotonin O-methyltransferase / flavone 3'-O-methyltransferase: LOC112502160 (112502160), LOC112517955 (112517955), LOC112518480 (112518480), LOC112524515 (112524515).
(15) Sinapoyl aldehyde => Sinapyl alcohol. Sinapyl alcohol + NADP+ <=> Sinapoyl aldehyde + NADPH + H+ (R03918, EC 1.1.1.195). Catalysed by cinnamyl-alcohol dehydrogenase: 112507325, 112511600, 112500993, 112509274, 112515118; cinnamyl-alcohol dehydrogenase: 112500777, 112500053, 112516727.

Further reactions
  trans-Cinnamate => Cinnamoyl-CoA. ATP + trans-Cinnamate + CoA <=> AMP + Diphosphate + Cinnamoyl-CoA (R02255, EC 6.2.1.12). Catalysed by 4-coumarate--CoA ligase: 112508847, 112502163, 112522000, 112522231, 112529868, 112514294, 112519731, 112525891, 112508768, 112524489.
  Cinnamoyl-CoA => Cinnamaldehyde. Cinnamaldehyde + CoA + NADP+ <=> Cinnamoyl-CoA + NADPH + H+ (R02506, EC 1.2.1.44). Catalysed by cinnamoyl-CoA reductase: 112509602.
  Cinnamoyl-CoA => p-Coumaroyl-CoA. Cinnamoyl-CoA + [Reduced NADPH---hemoprotein reductase] + Oxygen <=> p-Coumaroyl-CoA + [Oxidized NADPH---hemoprotein reductase] + H2O (R08815, EC 1.14.14.91). Catalysed by trans-cinnamate 4-monooxygenase: LOC112506479, LOC112517960.
  p-Coumaroyl-CoA => p-Coumaroyl quinic acid. p-Coumaroyl-CoA + Quinate <=> CoA + p-Coumaroyl quinic acid (R07432, EC 2.3.1.133). Catalysed by shikimate O-hydroxycinnamoyltransferase: 112510222, 112509295, LOC112501602, 112504064, 112505863, 112505864, LOC112506624, 112514859, LOC112516970, 112517241, 112529806, 112514594.
  p-Coumaroyl quinic acid => Chlorogenate. p-Coumaroyl quinic acid + [Reduced NADPH---hemoprotein reductase] + Oxygen <=> Chlorogenate + [Oxidized NADPH---hemoprotein reductase] + H2O (R04342, EC 1.14.14.96). Catalysed by 5-O-(4-coumaroyl)-D-quinate 3'-monooxygenase: 112504027, 112512472.
  Chlorogenate => Caffeoyl-CoA. Caffeoyl-CoA + Quinate <=> CoA + Chlorogenate (R01945, EC 2.3.1.133). Catalysed by shikimate O-hydroxycinnamoyltransferase: 112510222, 112509295, LOC112501602, 112504064, 112505863, 112505864, LOC112506624, 112514859, LOC112516970, 112517241, 112529806, 112514594.
  Caffeoyl-CoA => Caffeic aldehyde. Caffeic aldehyde + CoA + NADP+ <=> Caffeoyl-CoA + NADPH + H+ (R01941, EC 1.2.1.44). Catalysed by cinnamoyl-CoA reductase: 112509602.
  Caffeic aldehyde => Caffeyl alcohol. Caffeic aldehyde + NADPH + H+ <=> Caffeyl alcohol + NADP+ (R06571, EC 1.1.1.195). Catalysed by cinnamyl-alcohol dehydrogenase: 112507325, 112511600, 112500993, 112509274, 112515118.
  Caffeyl alcohol => Coniferyl alcohol. Caffeyl alcohol + S-Adenosyl-L-methionine <=> Coniferyl alcohol + S-Adenosyl-L-homocysteine (R06575, EC 2.1.1.68). Catalysed by caffeic acid 3-O-methyltransferase / acetylserotonin O-methyltransferase / flavone 3'-O-methyltransferase: LOC112502160, LOC112517955, LOC112518480, LOC112524515.
  Coniferyl alcohol => Coniferin. UDP-glucose + Coniferyl alcohol <=> UDP + Coniferin (R02594, EC 2.4.1.111). Catalysed by coniferyl-alcohol glucosyltransferase: 112501980, 112516999.
  Coniferyl alcohol <=> Guaiacyl lignin (R02596, EC 1.11.1.7). Catalysed by peroxidase: LOC112507108 (112507108), LOC112510204 (112510204), LOC112509843 (112509843), LOC112509877 (112509877), LOC112508833 (112508833), LOC112502735 (112502735), LOC112502409 (112502409), LOC112503338 (112503338), LOC112503818 (112503818), LOC112505107 (112505107), LOC112505408 (112505408), LOC112506185 (112506185), LOC112508036 (112508036), LOC112512651 (112512651), LOC112527448 (112527448), LOC112512522 (112512522), LOC112520976 (112520976), LOC112512723 (112512723), LOC112512604 (112512604), LOC112524099 (112524099), LOC112512851 (112512851), LOC112519246 (112519246), LOC112524359 (112524359), LOC112519167 (112519167), LOC112529558 (112529558), LOC112522938 (112522938), LOC112522939 (112522939), LOC112522940 (112522940), LOC112525946 (112525946), LOC112512010 (112512010), LOC112512046 (112512046), LOC112516240 (112516240), LOC112516257 (112516257), LOC112516263 (112516263), LOC112516267 (112516267), LOC112518378 (112518378), LOC112522515 (112522515), LOC112511183 (112511183), LOC112513213 (112513213), LOC112516428 (112516428), LOC112516429 (112516429), LOC112516449 (112516449), LOC112516458 (112516458), LOC112519579 (112519579), LOC112528717 (112528717), LOC112522681 (112522681), LOC112518253 (112518253), LOC112513129 (112513129), LOC112514258 (112514258), LOC112515271 (112515271), LOC112512314 (112512314), LOC112515437 (112515437), LOC112516518 (112516518), LOC112516536 (112516536), LOC112512393 (112512393), LOC112512432 (112512432), LOC112514518 (112514518), LOC112516596 (112516596), LOC112516640 (112516640), LOC112516641 (112516641), LOC112516642 (112516642), LOC112521846 (112521846), LOC112516190 (112516190), LOC112519367 (112519367), LOC112512374 (112512374), LOC112524505 (112524505), LOC112524521 (112524521), LOC112526607 (112526607), LOC112513143 (112513143), LOC112514300 (112514300), LOC112515342 (112515342), LOC112525664 (112525664), LOC112512471 (112512471), LOC112512481 (112512481), LOC112514609 (112514609); peroxiredoxin 6: LOC112521913 (112521913).
  Coniferyl alcohol => 5-Hydroxyconiferyl alcohol. Coniferyl alcohol + NADPH + H+ + Oxygen <=> 5-Hydroxyconiferyl alcohol + NADP+ + H2O (R06573, EC 1.14.13.-). Catalysed by ferulate-5-hydroxylase: 112515563, 112513261.
  5-Hydroxyconiferyl alcohol => Sinapyl alcohol. 5-Hydroxyconiferyl alcohol + S-Adenosyl-L-methionine <=> Sinapyl alcohol + S-Adenosyl-L-homocysteine (R06577, EC 2.1.1.68). Catalysed by caffeic acid 3-O-methyltransferase / acetylserotonin O-methyltransferase / flavone 3'-O-methyltransferase: LOC112502160, LOC112517955, LOC112518480, LOC112524515.
  Sinapyl alcohol => Syringin. UDP-glucose + Sinapyl alcohol <=> UDP + Syringin (R03605, EC 2.4.1.111). Catalysed by coniferyl-alcohol glucosyltransferase: 112501980, 112516999.
  Sinapyl alcohol <=> Syringyl lignin (R03919, EC 1.11.1.7). Catalysed by peroxidase: LOC112507108, LOC112510204, LOC112509843, LOC112509877, LOC112508833, LOC112502735, LOC112502409, LOC112503338, LOC112503818, LOC112505107, LOC112505408, LOC112506185, LOC112508036, LOC112512651, LOC112527448, LOC112512522, LOC112520976, LOC112512723, LOC112512604, LOC112524099, LOC112512851, LOC112519246, LOC112524359, LOC112519167, LOC112529558, LOC112522938, LOC112522939, LOC112522940, LOC112525946, LOC112512010, LOC112512046, LOC112516240, LOC112516257, LOC112516263, LOC112516267, LOC112518378, LOC112522515, LOC112511183, LOC112513213, LOC112516428, LOC112516429, LOC112516449, LOC112516458, LOC112519579, LOC112528717, LOC112522681, LOC112518253, LOC112513129, LOC112514258, LOC112515271, LOC112512314, LOC112515437, LOC112516518, LOC112516536, LOC112512393, LOC112512432, LOC112514518, LOC112516596, LOC112516640, LOC112516641, LOC112516642, LOC112521846, LOC112516190, LOC112519367, LOC112512374, LOC112524505, LOC112524521, LOC112526607, LOC112513143, LOC112514300, LOC112515342, LOC112525664, LOC112512471, LOC112512481, LOC112514609; peroxiredoxin 6: LOC112521913.
  5-Hydroxyconiferyl alcohol <=> 5-Hydroxy-guaiacyl lignin (R07443, EC 1.11.1.7). Catalysed by peroxidase: LOC112507108, LOC112510204, LOC112509843, LOC112509877, LOC112508833, LOC112502735, LOC112502409, LOC112503338, LOC112503818, LOC112505107, LOC112505408, LOC112506185, LOC112508036, LOC112512651, LOC112527448, LOC112512522, LOC112520976, LOC112512723, LOC112512604, LOC112524099, LOC112512851, LOC112519246, LOC112524359, LOC112519167, LOC112529558, LOC112522938, LOC112522939, LOC112522940, LOC112525946, LOC112512010, LOC112512046, LOC112516240, LOC112516257, LOC112516263, LOC112516267, LOC112518378, LOC112522515, LOC112511183, LOC112513213, LOC112516428, LOC112516429, LOC112516449, LOC112516458, LOC112519579, LOC112528717, LOC112522681, LOC112518253, LOC112513129, LOC112514258, LOC112515271, LOC112512314, LOC112515437, LOC112516518, LOC112516536, LOC112512393, LOC112512432, LOC112514518, LOC112516596, LOC112516640, LOC112516641, LOC112516642, LOC112521846, LOC112516190, LOC112519367, LOC112512374, LOC112524505, LOC112524521, LOC112526607, LOC112513143, LOC112514300, LOC112515342, LOC112525664, LOC112512471, LOC112512481, LOC112514609; peroxiredoxin 6: LOC112521913.
  Caffeic aldehyde => Coniferyl aldehyde. Caffeic aldehyde + S-Adenosyl-L-methionine <=> Coniferyl aldehyde + S-Adenosyl-L-homocysteine (R06574, EC 2.1.1.68). Catalysed by caffeic acid 3-O-methyltransferase / acetylserotonin O-methyltransferase / flavone 3'-O-methyltransferase: LOC112502160, LOC112517955, LOC112518480, LOC112524515.
  Coniferyl aldehyde => Ferulate. Coniferyl aldehyde + H2O + NAD+ <=> Ferulate + NADH + H+ (R05700, EC 1.2.1.68). Catalysed by coniferyl-aldehyde dehydrogenase: 112506760, 112516784, 112516420, 112516421.
  Ferulate => Feruloyl-CoA. ATP + Ferulate + CoA <=> AMP + Diphosphate + Feruloyl-CoA (R02194, EC 6.2.1.12). Catalysed by 4-coumarate--CoA ligase: 112508847, 112502163, 112522000, 112522231, 112529868, 112514294, 112519731, 112525891, 112508768, 112524489.
  5-Hydroxyferuloyl-CoA => 5-Hydroxyconiferaldehyde. 5-Hydroxyferuloyl-CoA + NADPH + H+ <=> 5-Hydroxyconiferaldehyde + CoA + NADP+ (R06569, EC 1.2.1.44). Catalysed by cinnamoyl-CoA reductase: 112509602.
  5-Hydroxyconiferaldehyde => 5-Hydroxyconiferyl alcohol. 5-Hydroxyconiferaldehyde + NADPH + H+ <=> 5-Hydroxyconiferyl alcohol + NADP+ (R06570, EC 1.1.1.195). Catalysed by cinnamyl-alcohol dehydrogenase: 112507325, 112511600, 112500993, 112509274, 112515118; cinnamyl-alcohol dehydrogenase: 112500777, 112500053, 112516727.
  5-Hydroxyferuloyl-CoA => Sinapoyl-CoA. 5-Hydroxyferuloyl-CoA + S-Adenosyl-L-methionine <=> Sinapoyl-CoA + S-Adenosyl-L-homocysteine (R06578, EC 2.1.1.104). Catalysed by caffeoyl-CoA O-methyltransferase: 112500202, 112500219, 112512135, 112516496, 112512166, 112510259.
  Sinapoyl-CoA => Sinapoyl aldehyde. Sinapoyl aldehyde + CoA + NADP+ <=> Sinapoyl-CoA + NADPH + H+ (R02220, EC 1.2.1.44). Catalysed by cinnamoyl-CoA reductase: 112509602.
  Sinapoyl aldehyde => Sinapate. Sinapoyl aldehyde + NAD+ + H2O <=> Sinapate + NADH + H+ (R07441, EC 1.2.1.68). Catalysed by coniferyl-aldehyde dehydrogenase: 112506760, 112516784, 112516420, 112516421.
  Sinapate => Sinapoyl-CoA. ATP + Sinapate + CoA <=> AMP + Diphosphate + Sinapoyl-CoA (R02221, EC 6.2.1.12). Catalysed by 4-coumarate--CoA ligase: 112508847, 112502163, 112522000, 112522231, 112529868, 112514294, 112519731, 112525891, 112508768, 112524489.
  Sinapoyl aldehyde => Sinapate. Sinapoyl aldehyde + NADP+ + H2O <=> Sinapate + NADPH + H+ (R07442, EC 1.2.1.68). Catalysed by coniferyl-aldehyde dehydrogenase: 112506760, 112516784, 112516420, 112516421.
  Ferulate => 5-Hydroxyferulic acid. Ferulate + NADPH + H+ + Oxygen <=> 5-Hydroxyferulic acid + NADP+ + H2O (R07440, EC 1.14.13.-). Catalysed by ferulate-5-hydroxylase: 112515563, 112513261.
  5-Hydroxyferulic acid => Sinapate. S-Adenosyl-L-methionine + 5-Hydroxyferulic acid <=> S-Adenosyl-L-homocysteine + Sinapate (R02379, EC 2.1.1.68). Catalysed by caffeic acid 3-O-methyltransferase / acetylserotonin O-methyltransferase / flavone 3'-O-methyltransferase: LOC112502160, LOC112517955, LOC112518480, LOC112524515.
  5-Hydroxyferulic acid => 5-Hydroxyferuloyl-CoA. 5-Hydroxyferulic acid + CoA + ATP <=> 5-Hydroxyferuloyl-CoA + AMP + Diphosphate (R06583, EC 6.2.1.12). Catalysed by 4-coumarate--CoA ligase: 112508847, 112502163, 112522000, 112522231, 112529868, 112514294, 112519731, 112525891, 112508768, 112524489.
  Coniferyl aldehyde => Ferulate. Coniferyl aldehyde + H2O + NADP+ <=> Ferulate + NADPH + H+ (R05701, EC 1.2.1.68). Catalysed by coniferyl-aldehyde dehydrogenase: 112506760, 112516784, 112516420, 112516421.
  Caffeate => Caffeoyl-CoA. ATP + Caffeate + CoA <=> AMP + Diphosphate + Caffeoyl-CoA (R01943, EC 6.2.1.12). Catalysed by 4-coumarate--CoA ligase: 112508847, 112502163, 112522000, 112522231, 112529868, 112514294, 112519731, 112525891, 112508768, 112524489.
  Caffeate => Ferulate. S-Adenosyl-L-methionine + Caffeate <=> S-Adenosyl-L-homocysteine + Ferulate (R03366, EC 2.1.1.68). Catalysed by caffeic acid 3-O-methyltransferase / acetylserotonin O-methyltransferase / flavone 3'-O-methyltransferase: LOC112502160, LOC112517955, LOC112518480, LOC112524515.
  4-Coumaryl alcohol => 4-Hydroxycinnamyl alcohol 4-D-glucoside. UDP-glucose + 4-Coumaryl alcohol <=> UDP + 4-Hydroxycinnamyl alcohol 4-D-glucoside (R04005, EC 2.4.1.111). Catalysed by coniferyl-alcohol glucosyltransferase: 112501980, 112516999.
  4-Coumaryl alcohol <=> p-Hydroxyphenyl lignin (R04007, EC 1.11.1.7). Catalysed by peroxidase: LOC112507108, LOC112510204, LOC112509843, LOC112509877, LOC112508833, LOC112502735, LOC112502409, LOC112503338, LOC112503818, LOC112505107, LOC112505408, LOC112506185, LOC112508036, LOC112512651, LOC112527448, LOC112512522, LOC112520976, LOC112512723, LOC112512604, LOC112524099, LOC112512851, LOC112519246, LOC112524359, LOC112519167, LOC112529558, LOC112522938, LOC112522939, LOC112522940, LOC112525946, LOC112512010, LOC112512046, LOC112516240, LOC112516257, LOC112516263, LOC112516267, LOC112518378, LOC112522515, LOC112511183, LOC112513213, LOC112516428, LOC112516429, LOC112516449, LOC112516458, LOC112519579, LOC112528717, LOC112522681, LOC112518253, LOC112513129, LOC112514258, LOC112515271, LOC112512314, LOC112515437, LOC112516518, LOC112516536, LOC112512393, LOC112512432, LOC112514518, LOC112516596, LOC112516640, LOC112516641, LOC112516642, LOC112521846, LOC112516190, LOC112519367, LOC112512374, LOC112524505, LOC112524521, LOC112526607, LOC112513143, LOC112514300, LOC112515342, LOC112525664, LOC112512471, LOC112512481, LOC112514609; peroxiredoxin 6: LOC112521913.
  5-O-Caffeoylshikimic acid => Caffeate. 5-O-Caffeoylshikimic acid + H2O <=> Caffeate + Shikimate (R10701, EC 3.1.1.-). Catalysed by caffeoylshikimate esterase: 112506836, 112509846, 112516955, 112511346, 112517450, 112525168.

Compounds on the reference map, across all species
L-Phenylalanine; L-Tyrosine; p-Coumaroyl-CoA; Spermidine; Caffeoyl-CoA; Feruloyl-CoA; Sinapoyl-CoA; trans-Cinnamate; Sinapate; Cinnamoyl-CoA; Coniferyl alcohol; Coniferin; 4-Coumarate; Chlorogenate; Cinnamaldehyde; Sinapine; 1-O-Sinapoyl-beta-D-glucose; Caffeate; Ferulate; Syringin; Sinapyl alcohol; 4-Coumaryl alcohol; Coniferyl aldehyde; Sinapoyl malate; 4-Coumaroylshikimate; 3-(2-Carboxyethenyl)-cis,cis-muconate; 4-Hydroxycinnamyl aldehyde; Sinapoyl aldehyde; 5-Hydroxyferulic acid; 4-Hydroxystyrene; 4-Hydroxycinnamyl alcohol 4-D-glucoside; 4-Vinylcatechol; Anethole; 5-O-Caffeoylshikimic acid; Estragole; Eugenol; Methyleugenol; Isoeugenol; Methylisoeugenol; Caffeic aldehyde; 5-Hydroxyferuloyl-CoA; 5-Hydroxyconiferaldehyde; 5-Hydroxyconiferyl alcohol; Caffeyl alcohol; p-Coumaroyl quinic acid; p-Hydroxyphenyl lignin; Guaiacyl lignin; Syringyl lignin; 5-Hydroxy-guaiacyl lignin; Chavicol; N1,N5,N10-Tricoumaroyl spermidine; N1,N5,N10-Tricaffeoyl spermidine; N1,N5,N10-Triferuloyl spermidine; N1,N5,N10-Tri(hydroxyferuloyl) spermidine; N1,N5-Di(hydroxyferuloyl)-N10-sinapoyl spermidine; Coniferyl acetate; Isochavicol; Coumaryl acetate

Modules complete in this genome
  Flavanone biosynthesis, phenylalanine => naringenin (M00137)
  Monolignol biosynthesis, phenylalanine/tyrosine => monolignol (M00039)

Related pathways
  Ubiquinone and other terpenoid-quinone biosynthesis; Phenylalanine, tyrosine and tryptophan biosynthesis; Flavonoid biosynthesis; Stilbenoid, diarylheptanoid and gingerol biosynthesis
